Organism: Bacillus anthracis. Proteins placed by automatic annotation (unreviewed entries).

Sub-pathway: (R)-pantoate from 3-methyl-2-oxobutanoate
Step 2 of 2: 2-dehydropantoate 2-reductase (EC 1.1.1.169). Genes: panE2 (GBAA_4059, Q81WC1), panE2 (BA_4059, A0A2P0HI69), panE1 (GBAA_1884, A0A6L8P6G8), panE1 (BA_1884, A0AAC8N873)
  (R)-pantoate + NADP(+) = 2-dehydropantoate + NADPH + H(+) [RHEA:16233]

Pathway: (R)-pantothenate biosynthesis (cofactor biosynthesis) in Bacillus anthracis.
